Organism: Physcomitrium patens
Source: MapMan bin assignment (PLAZA 5.0)

Genes assigned to this bin (1):
- LOC112294463 (N-(5'-phosphoribosyl)anthranilate isomerase 1, chloroplastic)

MapMan bin: Amino acid metabolism > biosynthesis > shikimate family > tryptophan > phosphoribosyanthranilate isomerase
Identifier: 4.1.5.3.3
Parent bin: Amino acid metabolism > biosynthesis > shikimate family > tryptophan
